Biotin biosynthesis in Filobasidium floriforme

Class: Cofactor biosynthesis. Proteins placed by automatic annotation (unreviewed entries).

Other members. Genes: FFLO_01401 (A0A8K0JUU3)
